MapMan bin: Redox homeostasis > enzymatic reactive oxygen scavenging > superoxide dismutase activities
Species: Medicago truncatula
Database: MapMan bin assignment (PLAZA 5.0)
Identifier: 10.2.1
Parent bin: Redox homeostasis > enzymatic reactive oxygen scavenging
Child terms with annotated genes: Redox homeostasis > enzymatic reactive oxygen scavenging > superoxide dismutase activities > iron superoxide dismutase (FSD) (2); Redox homeostasis > enzymatic reactive oxygen scavenging > superoxide dismutase activities > manganese superoxide dismutase (MSD) (1); Redox homeostasis > enzymatic reactive oxygen scavenging > superoxide dismutase activities > copper/zinc superoxide dismutase (CSD) (3); Redox homeostasis > enzymatic reactive oxygen scavenging > superoxide dismutase activities > copper chaperone (CCS) (1)

Redox homeostasis > enzymatic reactive oxygen scavenging > superoxide dismutase activities > iron superoxide dismutase (FSD) (2):
Medtr1g048990, Medtr3g078860

Redox homeostasis > enzymatic reactive oxygen scavenging > superoxide dismutase activities > manganese superoxide dismutase (MSD) (1):
Medtr3g094250

Redox homeostasis > enzymatic reactive oxygen scavenging > superoxide dismutase activities > copper/zinc superoxide dismutase (CSD) (3):
Medtr4g057240, Medtr6g029200, Medtr7g114240

Redox homeostasis > enzymatic reactive oxygen scavenging > superoxide dismutase activities > copper chaperone (CCS) (1):
Medtr4g101820
